Organism: Amaricoccus solimangrovi. Proteins placed by automatic annotation (unreviewed entries).

Sub-pathway: 4-methyl-5-(2-phosphoethyl)-thiazole from 5-(2-hydroxyethyl)-4-methylthiazole
Step 1 of 1: hydroxyethylthiazole kinase (EC 2.7.1.50). Genes: thiM (FJM51_07225, A0A501WV70)
  5-(2-hydroxyethyl)-4-methylthiazole + ATP = 4-methyl-5-(2-phosphooxyethyl)-thiazole + ADP + H(+) [RHEA:24212]

Sub-pathway: thiamine phosphate from 4-amino-2-methyl-5-diphosphomethylpyrimidine and 4-methyl-5-(2-phosphoethyl)-thiazole
Step 1 of 1: thiamine phosphate synthase (EC 2.5.1.3). Genes: FJM51_10345 (A0A501WRQ0), thiE (FJM51_07220, A0A501WVP7)
  2-[(2R,5Z)-2-carboxy-4-methylthiazol-5(2H)-ylidene]ethyl phosphate + 4-amino-2-methyl-5-(diphosphooxymethyl)pyrimidine + 2 H(+) = thiamine phosphate + CO2 + diphosphate [RHEA:47844]
  4-methyl-5-(2-phosphooxyethyl)-thiazole + 4-amino-2-methyl-5-(diphosphooxymethyl)pyrimidine + H(+) = thiamine phosphate + diphosphate [RHEA:22328]
  2-(2-carboxy-4-methylthiazol-5-yl)ethyl phosphate + 4-amino-2-methyl-5-(diphosphooxymethyl)pyrimidine + 2 H(+) = thiamine phosphate + CO2 + diphosphate [RHEA:47848]

Not placed at a step:
Member: phosphomethylpyrimidine synthase (EC 4.1.99.17). Genes: thiC (FJM51_17360, A0A501WML2)
  5-amino-1-(5-phospho-beta-D-ribosyl)imidazole + S-adenosyl-L-methionine = 4-amino-2-methyl-5-(phosphooxymethyl)pyrimidine + CO + 5'-deoxyadenosine + formate + L-methionine + 3 H(+) [RHEA:24840]
Member: thiazole synthase (EC 2.8.1.10). Genes: thiG (FJM51_10350, A0A501WYK1)
  [ThiS sulfur-carrier protein]-C-terminal-Gly-aminoethanethioate + 2-iminoacetate + 1-deoxy-D-xylulose 5-phosphate = [ThiS sulfur-carrier protein]-C-terminal Gly-Gly + 2-[(2R,5Z)-2-carboxy-4-methylthiazol-5(2H)-ylidene]ethyl phosphate + 2 H2O + H(+) [RHEA:26297]
Member: aminopyrimidine aminohydrolase (EC 3.5.99.2). Genes: tenA (FJM51_10330, A0A501WMM0)
  4-amino-5-aminomethyl-2-methylpyrimidine + H2O = 4-amino-5-hydroxymethyl-2-methylpyrimidine + NH4(+) [RHEA:31799]
  thiamine + H2O = 5-(2-hydroxyethyl)-4-methylthiazole + 4-amino-5-hydroxymethyl-2-methylpyrimidine + H(+) [RHEA:17509]
Other members. Genes: thiO (FJM51_10360, A0A501WNW9), thiD (FJM51_07215, A0A501WR00)

Pathway: thiamine diphosphate biosynthesis (cofactor biosynthesis) in Amaricoccus solimangrovi.
